A KEGG organism pathway
Organism: Phaeoacremonium minimum (Eukaryotes > Fungi > Ascomycetes > Sordariomycetes)
Projected from a reference pathway through KEGG orthologs, so not all of it need apply to this organism.

[Genes]
UCRPA7_471: putative ku70 protein [K10884]
UCRPA7_3133: putative ku family dna protein [K10885]
UCRPA7_7381: putative dna ligase 4 protein [K10777; EC 6.5.1.1]
UCRPA7_5900: putative dna repair protein rad50 protein [K10866; EC 3.6.-.-]
UCRPA7_7737: putative dna repair protein rad32 protein [K10865]
UCRPA7_7598: putative dna polymerase protein [K10981; EC 2.7.7.7]
UCRPA7_8372: putative dna polymerase beta protein [K10981; EC 2.7.7.7]
UCRPA7_1486: putative dna-repair protein rad2 protein [K04799; EC 3.1.-.-]

Name of this pathway: Non-homologous end-joining - Phaeoacremonium minimum
KEGG pathway tmn03450
Class: Genetic Information Processing > Replication and repair
